DTTP biosynthesis in Brachybacterium endophyticum

Class: Pyrimidine metabolism. Proteins placed by automatic annotation (unreviewed entries).

Member: thymidylate synthase (FAD) (EC 2.1.1.148). Genes: thyX (DEO23_07495, A0A2U2RLP0)
  dUMP + (6R)-5,10-methylene-5,6,7,8-tetrahydrofolate + NADPH + H(+) = dTMP + (6S)-5,6,7,8-tetrahydrofolate + NADP(+) [RHEA:29043]
